Organism: Saccharum spontaneum
Source: MapMan bin assignment (PLAZA 5.0)

Genes assigned to this bin (3):
- Sspon.02G0006870-1A
- Sspon.02G0006870-2B
- Sspon.02G0006870-3C

MapMan bin: Protein modification > phosphorylation > protein kinase (BUB)
Identifier: 18.4.8
Parent bin: Protein modification > phosphorylation
